A KEGG organism pathway
Organism: Psychromonas sp. CNPT3 (Prokaryotes > Bacteria > other Gammaproteobacteria > Psychromonas)
Genes are placed on KEGG's reference pathway by orthology. The organism may not use every step.

## Interactions and regulation (reference wiring, genes placed by orthology)
- Key: -> activation, -| inhibition, => induced expression, =| repressed expression, --- binding, -+- dissociation, ..> indirect effect, -/- lost interaction, ... state change.
- PCNPT3_06605 [sapA] --- PCNPT3_06610 [sapB]
- PCNPT3_06620 [sapD] --- PCNPT3_06610 [sapB]
- PCNPT3_06625 [sapF] --- PCNPT3_06615 [sapC]
- PCNPT3_02320 [cpxR] => PCNPT3_02190 [amiABC]; PCNPT3_12885 [dsbA]; PCNPT3_04035 [PPIA]
- PCNPT3_01425 [acrA] --- PCNPT3_01420 [acrB]
- the complex of PCNPT3_01425 [acrA] + PCNPT3_01420 [acrB] --- PCNPT3_01500 [tolC]
- PCNPT3_10185 [lpxA] -> KDO2-lipid A

## Genes
- PCNPT3_10000: sulfatase [K03760; EC 2.7.8.43]
- PCNPT3_06605: peptide ABC transporter extracellular solute-binding protein [K19226]
- PCNPT3_06610: peptide ABC transporter protein inner membrane binding component [K19227]
- PCNPT3_06615: peptide ABC transporter protein inner membrane binding component SapC [K19228]
- PCNPT3_06620: ABC oligopeptide/dipeptide transporter ATP-binding protein [K19229]
- PCNPT3_06625: ABC transporter ATP-binding protein [K19230]
- PCNPT3_02320: copper-sensing two-component system response regulator CpxR [K07662]
- PCNPT3_02190: N-acetylmuramoyl-L-alanine amidase [K01448; EC 3.5.1.28]
- PCNPT3_12885: thiol:disulfide interchange protein DsbA [K03673; EC 1.8.4.15]
- PCNPT3_04035: cyclophilin type peptidyl-prolyl cis-trans isomerase [K03767; EC 5.2.1.8]
- PCNPT3_01425: secretion protein HlyD-like protein [K03585]
- PCNPT3_01420: acriflavin resistance protein [K18138]
- PCNPT3_01500: type I secretion outer membrane protein, TolC family protein [K12340]
- PCNPT3_10185: UDP-N-acetylglucosamine acyltransferase [K00677; EC 2.3.1.129]

The pathway described above: Cationic antimicrobial peptide (CAMP) resistance - Psychromonas sp. CNPT3
KEGG pathway psy01503
Class: Human Diseases > Drug resistance: antimicrobial
